# Pdgfa
Organism: Mus musculus (translated from human by orthology)
Evidence: text mining, prediction, high-throughput screens or automatic expansion of pathway diagrams; not curated as such by hand
Identifier: P20033
Protein name: Platelet-derived growth factor subunit A

Text-mined or predicted regulation:
- Sp3 (Transcription factor Sp3) induces transcription of Pdgfa [ExTRI; PMID 15297375, 9321833]
- Dlx4 (Homeobox protein DLX-4) induces transcription of Pdgfa [ExTRI; PMID 7890673]
- Gtf3a (Transcription factor IIIA) induces transcription of Pdgfa [ExTRI; PMID 17984069]
- Myc (Myc proto-oncogene protein) induces transcription of Pdgfa [ExTRI, GEREDB; PMID 1755845]
- Myf5 (Myogenic factor 5) induces transcription of Pdgfa [ExTRI, GEREDB; PMID 11060232]
- Pura (Transcriptional activator protein Pur-alpha) induces transcription of Pdgfa [GEREDB; PMID 15777709]
- Transcription factors without a cited paper, each regulates transcription of Pdgfa: Ctcf, Esr1, Hnf4a, Mitf, Stat1, Tfap2c, Znf263 [PAZAR, DoRothEA confidence D]; E2f1 [PAZAR, ReMap, DoRothEA confidence B]; Kdm5b, Klf9, Nrf1, Sox9 [ReMap, DoRothEA confidence D]; Znf740 [JASPAR, ReMap, DoRothEA confidence C]